Coenzyme metabolism > biotin biosynthesis > biotin synthase
Utricularia gibba, MapMan bin assignment (PLAZA 5.0)

Identifier: 7.6.3
Parent bin: Coenzyme metabolism > biotin biosynthesis

Genes assigned to this bin (1):
- unitig_736.g22473
